Nitrospira sp. isolate NOB03 (Dengtongchu/Genome-metabolic-model): Starch and sucrose metabolism
Organism: Nitrospira sp.
9 reactions and 6 genes.
The model file names no subsystems; reactions are grouped by the subsystem or pathway that their identifiers have in BiGG, VMH, KEGG or MetaCyc, so a group may be only a fragment of its pathway.

reaction | equation | compartment | EC | gene rule | PMID
GLCS3_1: Glycogen synthase  ADPGlc   4 units | 4 ADPglucose => 4 ADP + Glycogen 4 units linear glucan + 4 H+ | cytosol | - | - | -
GLBRAN3: 1 4 alpha glucan branching enzyme  glyg4n   bglyg4n | Glycogen 4 units linear glucan => Branching glycogen 4 units | cytosol | - | MEX5218896_1 | -
GLDBRAN3: Glycogen debranching enzyme  bglyg4n   glyg4n | Branching glycogen 4 units => Glycogen 4 units linear glucan | cytosol | - | MEX5218744_1 | -
ISOAML: Isoamylase | Branching glycogen 4 units + H2O => Maltotetraose | cytosol | - | MEX5218744_1 | -
MAK: RXN-12960 | ATP + Maltose <=> ADP + H+ + Alpha-maltose 1-phosphate | cytosol | - | MEX5218902_1 | -
MALTT: Maltosyltransferase  4 units specific | 2 Alpha-maltose 1-phosphate => Glycogen 4 units linear glucan + 2 Phosphate | cytosol | - | MEX5218898_1 | -
MALT: Alpha glucosidase | H2O + Maltose => 2 D-Glucose | cytosol | 3.2.1.20 | MEX5218836_1 | -
MAL6PG: Maltose 6  phosphate glucosidase | H2O + Maltose 6'-phosphate <=> D-Glucose 6-phosphate + D-Glucose | cytosol | 3.2.1.122 | - | -
PEPA: MNXR86162 | Maltose + Phosphate => H2O + Maltose 6'-phosphate | cytosol | - | MEX5216577_1 | -

Genes: MEX5218896_1, MEX5218744_1, MEX5218902_1, MEX5218836_1, MEX5218898_1, MEX5216577_1